EMBL GEMs Parvularcula oceani JLT2013: Citric Acid Cycle
Organism: Parvularcula oceani JLT2013
10 reactions and 10 genes.
The model file names no subsystems; reactions are grouped by the subsystem or pathway that their identifiers have in BiGG, VMH, KEGG or MetaCyc, so a group may be only a fragment of its pathway.

1. Oxoglutarate dehydrogenase (dihydrolipoamide S-succinyltransferase) (AKGDb), EC 2.3.1.61
   Coenzyme A + S Succinyldihydrolipoamide -> Succinyl-CoA + Dihydrolipoamide  (cytosol)
   Genes: WP_031552871.1

2. Succinyl-CoA synthetase (ADP-forming) (SUCOAS), EC 6.2.1.5
   ATP + Coenzyme A + Succinate <-> ADP + Phosphate + Succinyl-CoA  (cytosol)
   Genes: WP_031552859.1 and WP_031552867.1

3. Fumarase (FUM), EC 4.2.1.2
   Fumarate + H2O <-> L-Malate  (cytosol)
   Genes: WP_031551975.1

4. Malate dehydrogenase (MDH), EC 1.1.1.37
   L-Malate + Nicotinamide adenine dinucleotide <-> H+ + Nicotinamide adenine dinucleotide - reduced + Oxaloacetate  (cytosol)
   Genes: WP_031550245.1

5. Citrate synthase (CS), EC 2.3.3.3
   Acetyl-CoA + H2O + Oxaloacetate -> Citrate + Coenzyme A + H+  (cytosol)
   Genes: WP_031552062.1 or WP_031555169.1

6. Aconitase (ACONT), EC 4.2.1.3
   Citrate <-> Isocitrate  (cytosol)
   Genes: WP_031549915.1

7. Aconitase (half-reaction B, Isocitrate hydro-lyase) (ACONTb), EC 4.2.1.3
   Cis-Aconitate + H2O <-> Isocitrate  (cytosol)
   Genes: WP_031549915.1

8. Isocitrate dehydrogenase (NADP) (ICDHyr), EC 1.1.1.42
   Isocitrate + Nicotinamide adenine dinucleotide phosphate <-> 2-Oxoglutarate + CO2 + Nicotinamide adenine dinucleotide phosphate - reduced  (cytosol)
   Genes: WP_031555073.1

9. Aconitase (half-reaction A, Citrate hydro-lyase) (ACONTa), EC 4.2.1.3
   Citrate <-> Cis-Aconitate + H2O  (cytosol)
   Genes: WP_031549915.1

10. Citrate lyase (CITL), EC 4.1.3.6
   Citrate -> Acetate + Oxaloacetate  (cytosol)
   Genes: WP_031549058.1